Viral life cycle - HIV-1 - Roseateles depolymerans
KEGG pathway rdp03250
Organism: Roseateles depolymerans (Prokaryotes > Bacteria > Betaproteobacteria > Roseateles)
Genes are placed on KEGG's reference pathway by orthology. The organism may not use every step.
Class: Genetic Information Processing > Information processing in viruses

[Genes]
  RD2015_3250: peptidylprolyl isomerase [K03767; EC 5.2.1.8]
